Short day regulated expression of florigens

Organism: Arabidopsis thaliana
Source: Plant Reactome R-ATH-8934108; GO: inflorescence development (GO:0010229)

Inferred computationally, by protein orthology, from the curated rice pathway; names of forms and residue numbers follow that pathway's proteins.

Part of: Inflorescence development

Steps (the source gives no order; links and order are inferred where one step's product is used by another):

Reaction 1: Formation of LC2:VIL2 complex
Inputs: Homologues of LC2 + VRN5
Outputs: LC2:VIL2
Takes place in: nucleoplasm
Where:
  Homologues of LC2 = any of VIN3, VEL1
  LC2:VIL2 = complex of Homologues of LC2, VRN5
Next: step 2

Reaction 2: Expression of LF
Outputs: AT3G21330
Takes place in: nucleoplasm
Inhibited by: LC2:VIL2
Next: step 3

Reaction 3: Expression of Hd1 under short day photoperiod
Outputs: Homologues of Hd1
Takes place in: nucleoplasm
Inhibited by: AT3G21330
Where:
  Homologues of Hd1 = any of COL2, CO, COL1
Next: step 5

Reaction 4: Homodimerization of HAF1
Inputs: 2 MBR2
Outputs: HAF1 homodimer
Takes place in: nucleoplasm
Where:
  HAF1 homodimer = complex of 2 MBR2
Next: step 5

Reaction 5: Binding of HAF1 to Hd1
Inputs: HAF1 homodimer + Homologues of Hd1
Outputs: Hd1:HAF1
Takes place in: nucleoplasm
Enzyme or catalyst: HAF1 homodimer, ubiquitin protein ligase activity
Where:
  Hd1:HAF1 = complex of HAF1 homodimer, Homologues of Hd1
Next: step 6

Reaction 6: Ubiquitin mediated degradation of Hd1
Inputs: Hd1:HAF1
Outputs: Homologues of Hd1 ubi
Takes place in: nucleoplasm
Where:
  Homologues of Hd1 ubi = any of COL2 {ubiquitinylated lysine}, CO {ubiquitinylated lysine}, COL1 {ubiquitinylated lysine}

Participating genes (8): AT3G21330, CO, COL1, COL2, MBR2, VEL1, VIN3, VRN5